Phospholipid biosynthesis in Changchengzhania lutea SM1355

Genome GCF_006974145.1 (Bacteroidota); 5 of 8 orthologous groups present.

- PlsC, 1-acyl-sn-glycerol-3-phosphate acyltransferase (COG0204; EC 2.3.1.51): FAF07_RS06835 (WP_142784395.1, 245 aa), FAF07_RS07030 (WP_142784430.1, 245 aa), FAF07_RS13190 (WP_142785543.1, 265 aa), FAF07_RS16745 (WP_142786196.1, 182 aa)
  a 1-acyl-sn-glycero-3-phosphate + an acyl-CoA = a 1,2-diacyl-sn-glycero-3-phosphate + CoA
- Cls, Phosphatidylserine/phosphatidylglycerophosphate/cardiolipin synthase (COG1502; EC 2.7.8.8): FAF07_RS07950 (WP_142784594.1, 474 aa), FAF07_RS17825 (WP_142786388.1, 492 aa)
  a CDP-1,2-diacyl-sn-glycerol + L-serine = a 1,2-diacyl-sn-glycero-3-phospho-L-serine + CMP + H(+)
- Psd, Phosphatidylserine decarboxylase (COG0688; EC 4.1.1.65): FAF07_RS12655 (WP_142785448.1, 218 aa)
  a 1,2-diacyl-sn-glycero-3-phospho-L-serine + H(+) = a 1,2-diacyl-sn-glycero-3-phosphoethanolamine + CO2
- PgsA, Phosphatidylglycerophosphate synthase (COG0558; EC 2.7.8.5): FAF07_RS15140 (WP_142785896.1, 196 aa)
  a CDP-1,2-diacyl-sn-glycerol + sn-glycerol 3-phosphate = a 1,2-diacyl-sn-glycero-3-phospho-(1'-sn-glycero-3'-phosphate) + CMP + H(+)
- PgpB, Membrane-associated phospholipid phosphatase (COG0671; EC 3.1.3.27): FAF07_RS02615 (WP_142783644.1, 190 aa), FAF07_RS18220 (WP_142786462.1, 255 aa)
  a 1,2-diacyl-sn-glycero-3-phospho-(1'-sn-glycero-3'-phosphate) + H2O = a 1,2-diacyl-sn-glycero-3-phospho-(1'-sn-glycerol) + phosphate
Not found in this genome: PlsB (COG2937), CdsA (COG0575), PgpA (COG1267)
